Adenosylcobalamin biosynthesis in Flavobacterium dankookense

Class: Cofactor biosynthesis. Proteins placed by automatic annotation (unreviewed entries).

Sub-pathway: adenosylcobalamin from cob(II)yrinate a,c-diamide
Step 2 of 7: corrinoid adenosyltransferase (EC 2.5.1.17). Genes: BC748_0331 (A0A4V3CSI9)
  2 cob(II)yrinate a,c diamide + reduced [electron-transfer flavoprotein] + 2 ATP = 2 adenosylcob(III)yrinate a,c-diamide + 2 triphosphate + oxidized [electron-transfer flavoprotein] + 3 H(+) [RHEA:11528]
  2 cob(II)alamin + reduced [electron-transfer flavoprotein] + 2 ATP = 2 adenosylcob(III)alamin + 2 triphosphate + oxidized [electron-transfer flavoprotein] + 3 H(+) [RHEA:28671]
